Organism: Solanum lycopersicum

Receptors in cell-cell communication lists:
- K4CPG5: listed by PlantPhoneDB; from orthologs

Ligand: K4BJL7